Escherichia albertii RM9974

Carbohydrate-active enzymes of this genome, by CAZy family (locus or protein name [GenBank protein]).
Taxonomy ID: 208962
Lineage: cellular organisms; Bacteria; Pseudomonadati; Pseudomonadota; Gammaproteobacteria; Enterobacterales; Enterobacteriaceae; Escherichia
Glycoside Hydrolases (GH) in 51 proteins; GlycosylTransferases (GT) in 38 proteins; Carbohydrate Esterases (CE) in 4 proteins; Carbohydrate-Binding Modules (CBM) in 7 proteins

GH1
  FYK18_16265 [QTA22314.1]
  FYK18_08270 [QTA20894.1]
GH2
  FYK18_17415 (EbgA) [QTA22518.1]
  FYK18_02165 [QTA19825.1]
GH3
  FYK18_12655 (BglX) [QTA21651.1]
  FYK18_05870 (NagZ) [QTA20486.1]
GH4
  FYK18_20450 [QTA23074.1]
  FYK18_09115 [QTA21048.1]
GH8
  FYK18_19660 (BcsZ) [QTA23993.1]
GH13
  FYK18_23725 (TreC) [QTA23646.1]
  FYK18_10365 (AmyA) [QTA21263.1]
GH23
  FYK18_26035 [QTA24282.1]
  FYK18_16665 (MltC) [QTA23972.1]
  FYK18_14560 (MltF) [QTA22010.1]
  FYK18_24620 (SltY) [QTA23800.1]
  FYK18_06575 (EmtA) [QTA20603.1]
GH23+CBM50+CBM50
  FYK18_01075 (MltD) [QTA19636.1]
GH24
  FYK18_09975 [QTA21202.1]
  FYK18_11840 [QTA21504.1]
  FYK18_25925 [QTA24262.1]
  FYK18_10760 [QTA21327.1]
  FYK18_01455 [QTA19700.1]
  FYK18_05120 [QTA20351.1]
  FYK18_07190 [QTA20705.1]
GH25
  FYK18_04790 [QTA20292.1]
GH31
  FYK18_21565 (YihQ) [QTA23259.1]
GH37
  FYK18_19605 (TreF) [QTA22923.1]
  FYK18_06625 [QTA20611.1]
GH63
  FYK18_17435 [QTA22522.1]
GH73
  FYK18_05745 (FlgJ) [QTA20463.1]
GH77
  FYK18_18960 (MalQ) [QTA22807.1]
GH102
  FYK18_15765 (MltA) [QTA22223.1]
GH103
  FYK18_15185 (MltB) [QTA22114.1]
GH104
  FYK18_21795 [QTA23300.1]
  FYK18_11305 [QTA21412.1]
  FYK18_24375 [QTA23758.1]
  FYK18_01795 [QTA19758.1]
  FYK18_06215 [QTA20552.1]
GH186
  FYK18_05600 (MdoG) [QTA23860.1]
  FYK18_07895 [QTA20829.1]
GHnc
  FYK18_26320 [QTA24340.1]
  FYK18_15955 [QTA22255.1]
  FYK18_19845 [QTA22966.1]
  FYK18_25500 [QTA24186.1]
  FYK18_23005 (EtgA) [QTA24027.1]
  FYK18_14960 [QTA22075.1]
  FYK18_24855 [QTA24069.1]
  FYK18_05820 (YceG) [QTA20478.1]
GT2
  FYK18_19670 (BcsA) [QTA22935.1]
  FYK18_11570 [QTA21460.1]
  FYK18_20050 (WaaH) [QTA23003.1]
  FYK18_13265 (ArnC) [QTA21767.1]
  FYK18_05605 (MdoH) [QTA20437.1]
GT4
  FYK18_26675 [QTA24376.1]
  FYK18_20125 (RfaG) [QTA23018.1]
  FYK18_26760 [QTA24384.1]
  FYK18_20110 (WaaB) [QTA23015.1]
  FYK18_20085 [QTA23010.1]
GT5
  FYK18_19045 (GlgA) [QTA22823.1]
GT8
  FYK18_20105 (WaaO) [QTA23014.1]
  FYK18_20115 [QTA23016.1]
  FYK18_20100 (RfaJ) [QTA23013.1]
GT9
  FYK18_20130 (RfaQ) [QTA23019.1]
  FYK18_20070 (RfaF) [QTA23007.1]
  FYK18_20075 (RfaC) [QTA23008.1]
  FYK18_07015 [QTA20678.1]
GT19
  FYK18_00935 (LpxB) [QTA19615.1]
GT20
  FYK18_10205 (OtsA) [QTA21237.1]
GT26
  FYK18_21130 (RffM) [QTA23187.1]
GT28
  FYK18_00465 (MurG) [QTA19528.1]
GT30
  FYK18_20135 [QTA23020.1]
GT35
  FYK18_18965 (MalP) [QTA22808.1]
  FYK18_19040 [QTA22822.1]
GT44
  FYK18_26460 [QTA24360.1]
GT51
  FYK18_18065 (MtgA) [QTA22638.1]
  FYK18_18855 (MrcA) [QTA22786.1]
  FYK18_14385 (PbpC) [QTA21977.1]
  FYK18_00760 (MrcB) [QTA19581.1]
GT56
  FYK18_21120 (RffT) [QTA23185.1]
GT73
  FYK18_20090 (WaaZ) [QTA23011.1]
GT83
  FYK18_13280 (ArnT) [QTA21770.1]
GT119
  FYK18_00460 (FtsW) [QTA19527.1]
  FYK18_03310 (MrdB) [QTA20042.1]
GT120
  FYK18_21125 (WzyE) [QTA23186.1]
GT121
  FYK18_20080 (RfaL) [QTA23009.1]
GTnc
  FYK18_02965 (NrfB) [QTA19979.1]
CE8
  FYK18_04110 [QTA20169.1]
CE9
  FYK18_17705 (NagA) [QTA22571.1]
  FYK18_03510 (NagA) [QTA20074.1]
CE11
  FYK18_00495 (LpxC) [QTA19534.1]
CBM34+GH13
  FYK18_02345 (MalZ) [QTA19861.1]
CBM48+GH13
  FYK18_19060 (GlgB) [QTA22826.1]
  FYK18_19055 (GlgX) [QTA22825.1]
CBM50
  FYK18_09735 (MepM) [QTA21161.1]
  FYK18_15405 (NlpD) [QTA22155.1]
  FYK18_16080 [QTA22279.1]